Organism: Pseudoxanthomonas taiwanensis J19. Proteins placed by automatic annotation (unreviewed entries).

Other members. Genes: L613_001000000420 (A0A562E6P2), L613_001000000410 (A0A562E7I8)

Pathway: poly-(R)-3-hydroxybutanoate biosynthesis (biopolymer metabolism) in Pseudoxanthomonas taiwanensis J19.
